A6J1A7
Organism: Rattus norvegicus (translated from human by orthology)
Evidence: text mining, prediction, high-throughput screens or automatic expansion of pathway diagrams; not curated as such by hand
Identifier: A6J1A7

Text-mined or predicted regulation:
1. Transcription factors without a cited paper, each regulates transcription of A6J1A7: A0A8I5ZMQ8, E2f4, Egr1, Ets1, Fos, Foxa1, Mitf, Tfap2c [PAZAR, DoRothEA confidence D]; A6HIJ2, A6KC47, Batf, Bcl11a, Esrra, Hhex, Hnf1b, Nr4a1, Pax5, Rela, Runx3, Snai2, Terf1, Yy1 [ReMap, DoRothEA confidence D]; Ebf1 [ENCODE-proximal]; Hnf4a [PAZAR, ReMap, DoRothEA confidence B]